# Monobactam biosynthesis - Novosphingobium rhizosphaerae
KEGG pathway nrz00261
Organism: Novosphingobium rhizosphaerae (Prokaryotes > Bacteria > Alphaproteobacteria > Novosphingobium)
Projected from a reference pathway through KEGG orthologs, so not all of it need apply to this organism.
Only part of this genome's gene assignments is listed here.
Class: Metabolism > Biosynthesis of other secondary metabolites

Monobactams are beta-lactam antibiotics containing a monocyclic beta-lactam nucleus, which is structurally different from penicillin and cephalosporin core structures with another fused ring. This diagram shows biosynthesis of nocardicin A, a naturally occurring monobactam, via the pentapeptide formed by condensation of L-4-hydroxyphenylglycine (L-pHPG), L-arginine and L-serine. Other naturally occurring monobactams are also shown but the biosynthetic pathway is not yet fully characterized. Sulfazecin and other 3-aminomonobactamic acid derivatives are derived from serine or threonine, and tabtoxinine-beta-lactam is a phytotoxin. Aztreonam, a synthetic monobactam originally isolated as SQ 26,180 from Chromobacterium violaceum, is the first clinically used monobactam.

Reactions
  Sulfate => Adenylyl sulfate. ATP + Sulfate <=> Diphosphate + Adenylyl sulfate (R00529, EC 2.7.7.4). Catalysed by bifunctional enzyme CysN/CysC: cysN (R9J51_17230); sulfate adenylyltransferase subunit 2: cysD (R9J51_17235).
  (2S,4S)-4-Hydroxy-2,3,4,5-tetrahydrodipicolinate => 2,3,4,5-Tetrahydrodipicolinate. 2,3,4,5-Tetrahydrodipicolinate + NAD+ + H2O <=> (2S,4S)-4-Hydroxy-2,3,4,5-tetrahydrodipicolinate + NADH + H+ (R04198, EC 1.17.1.8). Catalysed by 4-hydroxy-tetrahydrodipicolinate reductase: dapB (R9J51_02180).
  (2S,4S)-4-Hydroxy-2,3,4,5-tetrahydrodipicolinate => 2,3,4,5-Tetrahydrodipicolinate. 2,3,4,5-Tetrahydrodipicolinate + NADP+ + H2O <=> (2S,4S)-4-Hydroxy-2,3,4,5-tetrahydrodipicolinate + NADPH + H+ (R04199, EC 1.17.1.8). Catalysed by 4-hydroxy-tetrahydrodipicolinate reductase: dapB.
